Thiamine biosynthesis in Kitasatospora setae KM-6054

Genome GCF_000269985.1 (Actinomycetota); 7 of 11 orthologous groups present.

- ThiC, 4-amino-2-methyl-5-hydroxymethylpyrimidine (HMP) synthase ThiC (COG0422; EC 4.1.99.17): KSE_RS19700 (WP_033257699.1, 597 aa)
- ThiD, Hydroxymethylpyrimidine/phosphomethylpyrimidine kinase (COG0351; EC 2.7.1.49;EC 2.7.4.7): KSE_RS25475 (WP_014138232.1, 268 aa)
- ThiS, Sulfur carrier protein ThiS (COG2104): KSE_RS10575 (WP_014135290.1, 69 aa)
- ThiE, Thiamine monophosphate synthase (COG0352; EC 2.5.1.3): KSE_RS10555 (WP_014135286.1, 215 aa)
- ThiG, Thiazole synthase ThiGH, ThiG subunit (COG2022; EC 2.8.1.10): KSE_RS10580 (WP_014135291.1, 263 aa)
- ThiH, 2-iminoacetate synthase ThiH (COG1060; EC 4.1.99.19): KSE_RS16335 (WP_014136423.1, 387 aa), KSE_RS22170 (WP_014137581.1, 402 aa), KSE_RS22360 (WP_014137619.1, 882 aa)
- ThiL, Thiamine monophosphate kinase (COG0611; EC 2.7.4.16): KSE_RS25465 (WP_014138230.1, 322 aa)
Not found in this genome: ThiI (COG0301), ThiM (COG2145), ThiN (COG1564), ThiR (COG1992)
